EMBL GEMs Sphingopyxis granuli TFA: Amino Acid Metabolism
Organism: Sphingopyxis granuli TFA
4 reactions and 5 genes.
The model file names no subsystems; reactions are grouped by the subsystem or pathway that their identifiers have in BiGG, VMH, KEGG or MetaCyc, so a group may be only a fragment of its pathway.

1. L-alanine dehydrogenase, EC 1.4.1.1
   L-Alanine + H2O + NAD+ → H+ + NADH + Ammonium + Pyruvate  (cytosol)
   Genes: WP_067185616.1

2. Carboxyspermidine dehydrogenase, EC 1.5.1.43
   L-Aspartate 4-semialdehyde + H+ + NADPH + Putrescine → H2O + NADP+ + Carboxyspermidine  (cytosol)
   Genes: WP_067183169.1

3. Carboxynorspermidine decarboxylase, EC 4.1.1.96
   H+ + Carboxyspermidine → CO2 + Spermidine  (cytosol)
   Genes: WP_067183160.1

4. Ornithine transacetylase, EC 2.3.1.35
   N2-Acetyl-L-ornithine + L-Glutamate ⇌ N-Acetyl-L-glutamate + Ornithine  (cytosol)
   Genes: WP_067185753.1 or WP_082737383.1